RNA biosynthesis > RNA polymerase I-dependent transcription > transcription initiation factor (BRP1)
Carpinus fangiana, MapMan bin assignment (PLAZA 5.0)

Identifier: 15.2.2
Parent bin: RNA biosynthesis > RNA polymerase I-dependent transcription

Genes assigned to this bin (1):
- Cfa004291
